Solute transport > carrier-mediated transport > manganese/calcium cation transporter (BICAT)
Aegilops tauschii, MapMan bin assignment (PLAZA 5.0)

Identifier: 24.2.20
Parent bin: Solute transport > carrier-mediated transport

Genes assigned to this bin (4):
- AET2Gv20137800
- AET3Gv20332800
- AET7Gv20104900
- AET7Gv20633100
